Gut microbiome atlas model msp_0121: Lipopolysaccharide biosynthesis
Organism: Oscillibacter sp. CAG:241 62 21 (metagenomic species pangenome msp_0121)
5 reactions.
The model file names no subsystems; reactions are grouped by the subsystem or pathway that their identifiers have in BiGG, VMH, KEGG or MetaCyc, so a group may be only a fragment of its pathway.

1. 2-Dehydro-3-deoxy-D-octonate-8-phosphate, EC 2.5.1.55, 4.1.2.16
   H2O + Phosphoenolpyruvate + D-Arabinose5-phosphate -> Phosphate + H+ + 3-Deoxy-D-manno-octulosonate8-phosphate  (cytosol)

2. 3-Deoxy-D-manno-octulosonate-8-phosphate 8-phosphohydrolase, EC 3.1.3.45
   H2O + 3-Deoxy-D-manno-octulosonate8-phosphate -> Phosphate + H+ + KDO  (cytosol)

3. CTP:3-deoxy-D-manno-octulosonate cytidylyltransferase, EC 2.7.7.38
   CTP + KDO -> PPi + CMP-KDO  (cytosol)

4. ATP:2,3,2',3'-tetrakis(3-hydroxytetradecanoyl)-D-glucosaminyl-beta-, EC 2.7.1.130
   ATP + Lipid A disaccharide -> ADP + Lipid IV(A)  (cytosol)

5. Endotoxin Synthesis (lauroyl transferase), EC 2.3.1.-
   kdo2-lipid iva + Dodecanoyl-ACP -> Lauroyl-KDO2-lipid IV(A) + ACP  (cytosol)